# Chromatin organisation > DNA methylation > RNA-directed DNA methylation (RdDM) pathway > RDR2-polymerase accessory protein (CLSY1/2)

Organism: Zea mays
Source: MapMan bin assignment (MapMan store resource 537)

Genes assigned to this bin (1):
- LOC103633601 (SNF2 domain-containing protein CLASSY 1)

Identifier: 12.5.1.9
Parent bin: Chromatin organisation > DNA methylation > RNA-directed DNA methylation (RdDM) pathway
